Organism: Punica granatum
Source: MapMan bin assignment (PLAZA 5.0)

Genes assigned to this bin (1):
- PGR083G2094

MapMan bin: Phytohormone action > auxin > conjugation and degradation > SAM dependent carboxyl methyltransferase (IAMT1)
Identifier: 11.2.3.3
Parent bin: Phytohormone action > auxin > conjugation and degradation
